Pathway: Glycine, serine and threonine metabolism - Lysinibacillus pakistanensis
KEGG pathway lpak00260
Organism: Lysinibacillus pakistanensis (Prokaryotes > Bacteria > Bacilli > Lysinibacillus)
Derived from the reference map by orthology, which does not show that the pathway is active here.
Class: Metabolism > Amino acid metabolism

## Threonine biosynthesis, aspartate => homoserine => threonine (module M00018, complete in this genome)
Step 1: L-Aspartate => 4-Phospho-L-aspartate. ATP + L-Aspartate <=> ADP + 4-Phospho-L-aspartate (R00480, EC 2.7.2.4). Catalysed by aspartate kinase: GDS87_10495, GDS87_17620.
Step 2: 4-Phospho-L-aspartate => L-Aspartate 4-semialdehyde. L-Aspartate 4-semialdehyde + Orthophosphate + NADP+ <=> 4-Phospho-L-aspartate + NADPH + H+ (R02291, EC 1.2.1.11). Catalysed by aspartate-semialdehyde dehydrogenase: GDS87_05640.
Step 3: L-Aspartate 4-semialdehyde <=> L-Homoserine. L-Homoserine + NAD+ <=> L-Aspartate 4-semialdehyde + NADH + H+ (R01773, EC 1.1.1.3). Catalysed by homoserine dehydrogenase: GDS87_02050. Alternatively: L-Homoserine + NADP+ <=> L-Aspartate 4-semialdehyde + NADPH + H+ (R01775, EC 1.1.1.3). Catalysed by homoserine dehydrogenase: GDS87_02050.
Step 4: L-Homoserine => O-Phospho-L-homoserine. ATP + L-Homoserine <=> ADP + O-Phospho-L-homoserine (R01771, EC 2.7.1.39). Catalysed by homoserine kinase: GDS87_22075.
Step 5: O-Phospho-L-homoserine => L-Threonine. O-Phospho-L-homoserine + H2O <=> L-Threonine + Orthophosphate (R01466, EC 4.2.3.1). Catalysed by threonine synthase: GDS87_22070.

## Serine biosynthesis, glycerate-3P => serine (module M00020, complete in this genome)
Step 1: 3-Phospho-D-glycerate <=> 3-Phosphonooxypyruvate. 3-Phospho-D-glycerate + NAD+ <=> 3-Phosphonooxypyruvate + NADH + H+ (R01513, EC 1.1.1.95). Catalysed by D-3-phosphoglycerate dehydrogenase / 2-oxoglutarate reductase: GDS87_01270, GDS87_20200.
Step 2: 3-Phosphonooxypyruvate <=> O-Phospho-L-serine. O-Phospho-L-serine + 2-Oxoglutarate <=> 3-Phosphonooxypyruvate + L-Glutamate (R04173, EC 2.6.1.52). Catalysed by phosphoserine aminotransferase: serC (GDS87_15875).
Step 3: O-Phospho-L-serine => L-Serine. O-Phospho-L-serine + H2O <=> L-Serine + Orthophosphate (R00582, EC 3.1.3.3). Catalysed by phosphoserine phosphatase: GDS87_20265.

## Glycine cleavage system (module M00621, complete in this genome)
Step 1: Glycine + Lipoylprotein <=> [Protein]-S8-aminomethyldihydrolipoyllysine + CO2 (R03425, EC 1.4.4.2). Catalysed by glycine cleavage system P protein (glycine dehydrogenase) subunit 1: GDS87_15575; glycine cleavage system P protein (glycine dehydrogenase) subunit 2: GDS87_15570.
Step 2: [Protein]-S8-aminomethyldihydrolipoyllysine + Tetrahydrofolate <=> Dihydrolipoylprotein + 5,10-Methylenetetrahydrofolate + Ammonia (R04125, EC 2.1.2.10). Catalysed by glycine cleavage system T protein (aminomethyltransferase): gcvT (GDS87_15580).
Step 3: Dihydrolipoylprotein => Lipoylprotein. Dihydrolipoylprotein + NAD+ <=> Lipoylprotein + NADH + H+ (R03815, EC 1.8.1.4). Catalysed by dihydrolipoyl dehydrogenase: lpdA (GDS87_04000), lpdA (GDS87_04450), lpdA (GDS87_15095), lpdA (GDS87_23980).
Step 4: From the substrate of step 2: Glycine + Tetrahydrofolate => Ammonia + 5,10-Methylenetetrahydrofolate. Glycine + Tetrahydrofolate + NAD+ <=> 5,10-Methylenetetrahydrofolate + Ammonia + CO2 + NADH + H+ (R01221, EC 1.4.1.27). Catalysed by glycine cleavage system P protein (glycine dehydrogenase) subunit 1: GDS87_15575; glycine cleavage system P protein (glycine dehydrogenase) subunit 2: GDS87_15570; dihydrolipoyl dehydrogenase: lpdA; glycine cleavage system T protein (aminomethyltransferase): gcvT; glycine cleavage system H protein: gcvH (GDS87_19475).

## Betaine degradation, bacteria, betaine => pyruvate (module M00975, partly present)
Step 1: Betaine => N,N-Dimethylglycine. Reaction R13016. No gene is listed for this step.
Step 2: N,N-Dimethylglycine => Sarcosine. Reaction R01564 or R01565 or R13028. No gene is listed for this step.
Step 3: Sarcosine => Glycine. Sarcosine + H2O + Oxygen <=> Glycine + Formaldehyde + Hydrogen peroxide (R00610, EC 1.5.3.1). Catalysed by sarcosine oxidase: solA (GDS87_06515).
Step 4: Glycine <=> L-Serine. 5,10-Methylenetetrahydrofolate + Glycine + H2O <=> Tetrahydrofolate + L-Serine (R00945, EC 2.1.2.1). Catalysed by glycine hydroxymethyltransferase: GDS87_02905, GDS87_08510.
Step 5: L-Serine => Pyruvate. L-Serine <=> Pyruvate + Ammonia (R00220, EC 4.3.1.17, 4.3.1.19). Catalysed by L-serine dehydratase: sdaAB (GDS87_05150), sdaAA (GDS87_05155); threonine dehydratase: ilvA (GDS87_02540).

## Further reactions
L-2,4-Diaminobutanoate => 1,3-Diaminopropane. L-2,4-Diaminobutanoate <=> 1,3-Diaminopropane + CO2 (R07650, EC 4.1.1.86). Catalysed by L-2,4-diaminobutyrate decarboxylase: GDS87_16290.
Glycine <=> L-2-Amino-3-oxobutanoic acid. Acetyl-CoA + Glycine <=> CoA + L-2-Amino-3-oxobutanoic acid (R00371, EC 2.3.1.29). Catalysed by glycine C-acetyltransferase: GDS87_02405.
L-Threonine => 2-Oxobutanoate. L-Threonine <=> 2-Oxobutanoate + Ammonia (R00996, EC 4.3.1.19). Catalysed by threonine dehydratase: ilvA.
L-Serine <=> D-Serine (R00589, EC 5.1.1.10). Catalysed by amino-acid racemase: GDS87_09340.
D-Serine <=> Pyruvate. D-Serine <=> Pyruvate + Ammonia (R00221, EC 4.3.1.18). Catalysed by D-serine dehydratase: GDS87_08825.
L-Serine => Phosphatidylserine. CDP-diacylglycerol + L-Serine <=> CMP + Phosphatidylserine (R01800, EC 2.7.8.8). Catalysed by CDP-diacylglycerol---serine O-phosphatidyltransferase: pssA (GDS87_16570).
L-Serine => L-Tryptophan. L-Serine + Indoleglycerol phosphate <=> L-Tryptophan + D-Glyceraldehyde 3-phosphate + H2O (R02722, EC 4.2.1.20). Catalysed by tryptophan synthase alpha chain: GDS87_16905; tryptophan synthase beta chain: trpB (GDS87_02495), trpB (GDS87_16910).
D-Glycerate => 2-Phospho-D-glycerate. D-Glycerate + ATP <=> 2-Phospho-D-glycerate + ADP (R08572, EC 2.7.1.165). Catalysed by glycerate 2-kinase: GDS87_20280.
2-Phospho-D-glycerate <=> 3-Phospho-D-glycerate (R01518, EC 5.4.2.11, 5.4.2.12). Catalysed by 2,3-bisphosphoglycerate-dependent phosphoglycerate mutase: GDS87_14575, GDS87_15405; 2,3-bisphosphoglycerate-independent phosphoglycerate mutase: GDS87_19790.

## Modules complete in this genome
Serine biosynthesis, glycerate-3P => serine (M00020)
Threonine biosynthesis, aspartate => homoserine => threonine (M00018)
Glycine cleavage system (M00621)
